Peptidoglycan biosynthesis in Candidatus Finniella inopinata

Class: Cell wall biogenesis. Proteins placed by automatic annotation (unreviewed entries).

Member: D-alanine--D-alanine ligase (EC 6.3.2.4). Genes: ddl (EQU50_05550, A0A4Q7DIH4)
  2 D-alanine + ATP = D-alanyl-D-alanine + ADP + phosphate + H(+) [RHEA:11224]
Member: UDP-N-acetylmuramate dehydrogenase (EC 1.3.1.98). Genes: murB (EQU50_05825, A0A4Q7DHX2)
  UDP-N-acetyl-alpha-D-muramate + NADP(+) = UDP-N-acetyl-3-O-(1-carboxyvinyl)-alpha-D-glucosamine + NADPH + H(+) [RHEA:12248]
Member: UDP-N-acetylmuramoyl-L-alanine--D-glutamate ligase (EC 6.3.2.9). Genes: murD (EQU50_05845, A0A4Q7DIW7)
  UDP-N-acetyl-alpha-D-muramoyl-L-alanine + D-glutamate + ATP = UDP-N-acetyl-alpha-D-muramoyl-L-alanyl-D-glutamate + ADP + phosphate + H(+) [RHEA:16429]
Member: UDP-N-acetylglucosamine 1-carboxyvinyltransferase (EC 2.5.1.7). Genes: murA (EQU50_05535, A0A4Q7DGT2)
  phosphoenolpyruvate + UDP-N-acetyl-alpha-D-glucosamine = UDP-N-acetyl-3-O-(1-carboxyvinyl)-alpha-D-glucosamine + phosphate [RHEA:18681]
Member: UDP-N-acetylmuramate--L-alanine ligase (EC 6.3.2.8). Genes: murC (EQU50_05830, A0A4Q7DGF9)
  UDP-N-acetyl-alpha-D-muramate + L-alanine + ATP = UDP-N-acetyl-alpha-D-muramoyl-L-alanine + ADP + phosphate + H(+) [RHEA:23372]
Member: UDP-N-acetylmuramoyl-L-alanyl-D-glutamate--2,6-diaminopimelate ligase (EC 6.3.2.13). Genes: murE (EQU50_05905, A0A4Q7DIX6)
  UDP-N-acetyl-alpha-D-muramoyl-L-alanyl-D-glutamate + meso-2,6-diaminopimelate + ATP = UDP-N-acetyl-alpha-D-muramoyl-L-alanyl-gamma-D-glutamyl-meso-2,6-diaminopimelate + ADP + phosphate + H(+) [RHEA:23676]
Member: peptidoglycan glycosyltransferase (EC 2.4.99.28). Genes: rodA (EQU50_06065, A0A4Q7DI80), EQU50_04970 (A0A4Q7DIX0), EQU50_04055 (A0A4Q7DJ06)
  [GlcNAc-(1->4)-Mur2Ac(oyl-L-Ala-gamma-D-Glu-L-Lys-D-Ala-D-Ala)](n)-di-trans,octa-cis-undecaprenyl diphosphate + beta-D-GlcNAc-(1->4)-Mur2Ac(oyl-L-Ala-gamma-D-Glu-L-Lys-D-Ala-D-Ala)-di-trans,octa-cis-undecaprenyl diphosphate = [GlcNAc-(1->4)-Mur2Ac(oyl-L-Ala-gamma-D-Glu-L-Lys-D-Ala-D-Ala)](n+1)-di-trans,octa-cis-undecaprenyl diphosphate + di-trans,octa-cis-undecaprenyl diphosphate + H(+) [RHEA:23708]
Member: UDP-N-acetylmuramoyl-tripeptide--D-alanyl-D-alanine ligase (EC 6.3.2.10). Genes: murF (EQU50_05900, A0A4Q7DGN1)
  D-alanyl-D-alanine + UDP-N-acetyl-alpha-D-muramoyl-L-alanyl-gamma-D-glutamyl-meso-2,6-diaminopimelate + ATP = UDP-N-acetyl-alpha-D-muramoyl-L-alanyl-gamma-D-glutamyl-meso-2,6-diaminopimeloyl-D-alanyl-D-alanine + ADP + phosphate + H(+) [RHEA:28374]
Member: phospho-N-acetylmuramoyl-pentapeptide-transferase (EC 2.7.8.13). Genes: mraY (EQU50_05895, A0A4Q7DGZ4)
  UDP-N-acetyl-alpha-D-muramoyl-L-alanyl-gamma-D-glutamyl-meso-2,6-diaminopimeloyl-D-alanyl-D-alanine + di-trans,octa-cis-undecaprenyl phosphate = di-trans,octa-cis-undecaprenyl diphospho-N-acetyl-alpha-D-muramoyl-L-alanyl-D-glutamyl-meso-2,6-diaminopimeloyl-D-alanyl-D-alanine + UMP [RHEA:28386]
Member: undecaprenyldiphospho-muramoylpentapeptide beta-N-acetylglucosaminyltransferase (EC 2.4.1.227). Genes: murG (EQU50_05835, A0A4Q7DGY6)
  di-trans,octa-cis-undecaprenyl diphospho-N-acetyl-alpha-D-muramoyl-L-alanyl-D-glutamyl-meso-2,6-diaminopimeloyl-D-alanyl-D-alanine + UDP-N-acetyl-alpha-D-glucosamine = di-trans,octa-cis-undecaprenyl diphospho-[N-acetyl-alpha-D-glucosaminyl-(1->4)]-N-acetyl-alpha-D-muramoyl-L-alanyl-D-glutamyl-meso-2,6-diaminopimeloyl-D-alanyl-D-alanine + UDP + H(+) [RHEA:31227]
Other members. Genes: murJ (EQU50_04625, A0A4Q7DHJ1), EQU50_05185 (A0A4Q7DHL1), EQU50_04640 (A0A4Q7DMZ9), murJ (EQU50_05560, A0A4V2DZQ7)
